IMP biosynthesis via de novo pathway in Parahoeflea halophila

Class: Purine metabolism. Proteins placed by automatic annotation (unreviewed entries).

Sub-pathway: IMP from 5-formamido-1-(5-phospho-D-ribosyl)imidazole-4-carboxamide
Step 1 of 1: IMP cyclohydrolase (EC 3.5.4.10); phosphoribosylaminoimidazolecarboxamide formyltransferase (EC 2.1.2.3). Genes: purH (SAMN05877838_1821, A0A286I9Y8)
  IMP + H2O = 5-formamido-1-(5-phospho-D-ribosyl)imidazole-4-carboxamide [RHEA:18445]
  (6R)-10-formyltetrahydrofolate + 5-amino-1-(5-phospho-beta-D-ribosyl)imidazole-4-carboxamide = 5-formamido-1-(5-phospho-D-ribosyl)imidazole-4-carboxamide + (6S)-5,6,7,8-tetrahydrofolate [RHEA:22192]

Sub-pathway: N(1)-(5-phospho-D-ribosyl)glycinamide from 5-phospho-alpha-D-ribose 1-diphosphate
Step 1 of 2: amidophosphoribosyltransferase (EC 2.4.2.14). Genes: purF (SAMN05877838_0570, A0A286HNI1)
  5-phospho-beta-D-ribosylamine + L-glutamate + diphosphate = 5-phospho-alpha-D-ribose 1-diphosphate + L-glutamine + H2O [RHEA:14905]
Step 2 of 2: phosphoribosylamine--glycine ligase (EC 6.3.4.13). Genes: purD (SAMN05877838_2608, A0A286IC55)
  5-phospho-beta-D-ribosylamine + glycine + ATP = N(1)-(5-phospho-beta-D-ribosyl)glycinamide + ADP + phosphate + H(+) [RHEA:17453]

Sub-pathway: N(2)-formyl-N(1)-(5-phospho-D-ribosyl)glycinamide from N(1)-(5-phospho-D-ribosyl)glycinamide (10-formyl THF route)
Step 1 of 1: phosphoribosylglycinamide formyltransferase 1 (EC 2.1.2.2). Genes: purN (SAMN05877838_2284, A0A286IB87)
  N(1)-(5-phospho-beta-D-ribosyl)glycinamide + (6R)-10-formyltetrahydrofolate = N(2)-formyl-N(1)-(5-phospho-beta-D-ribosyl)glycinamide + (6S)-5,6,7,8-tetrahydrofolate + H(+) [RHEA:15053]

Sub-pathway: 5-amino-1-(5-phospho-D-ribosyl)imidazole from N(2)-formyl-N(1)-(5-phospho-D-ribosyl)glycinamide
Step 1 of 2: phosphoribosylformylglycinamidine synthase (EC 6.3.5.3). Genes: purL (SAMN05877838_0265, A0A286HL98), purS (SAMN05877838_0260, A0A286HLE0)
  N(2)-formyl-N(1)-(5-phospho-beta-D-ribosyl)glycinamide + L-glutamine + ATP + H2O = 2-formamido-N(1)-(5-O-phospho-beta-D-ribosyl)acetamidine + L-glutamate + ADP + phosphate + H(+) [RHEA:17129]
Step 1 of 2: phosphoribosylformylglycinamidine synthase (EC 6.3.5.3); glutaminase (EC 3.5.1.2). Genes: purQ (SAMN05877838_0261, A0A286HL78)
  N(2)-formyl-N(1)-(5-phospho-beta-D-ribosyl)glycinamide + L-glutamine + ATP + H2O = 2-formamido-N(1)-(5-O-phospho-beta-D-ribosyl)acetamidine + L-glutamate + ADP + phosphate + H(+) [RHEA:17129]
  L-glutamine + H2O = L-glutamate + NH4(+) [RHEA:15889]
Step 2 of 2: phosphoribosylformylglycinamidine cyclo-ligase (EC 6.3.3.1). Genes: purM (SAMN05877838_2283, A0A286IDL7)
  2-formamido-N(1)-(5-O-phospho-beta-D-ribosyl)acetamidine + ATP = 5-amino-1-(5-phospho-beta-D-ribosyl)imidazole + ADP + phosphate + H(+) [RHEA:23032]

Sub-pathway: 5-amino-1-(5-phospho-D-ribosyl)imidazole-4-carboxylate from 5-amino-1-(5-phospho-D-ribosyl)imidazole (N5-CAIR route)
Step 1 of 2: 5-(carboxyamino)imidazole ribonucleotide synthase (EC 6.3.4.18). Genes: purK (SAMN05877838_1205, A0A286I8F1)
  5-amino-1-(5-phospho-beta-D-ribosyl)imidazole + hydrogencarbonate + ATP = 5-carboxyamino-1-(5-phospho-D-ribosyl)imidazole + ADP + phosphate + 2 H(+) [RHEA:19317]
Step 2 of 2: 5-(carboxyamino)imidazole ribonucleotide mutase (EC 5.4.99.18). Genes: purE (SAMN05877838_1204, A0A286I8C8)
  5-carboxyamino-1-(5-phospho-D-ribosyl)imidazole + H(+) = 5-amino-1-(5-phospho-D-ribosyl)imidazole-4-carboxylate [RHEA:13193]

Sub-pathway: 5-amino-1-(5-phospho-D-ribosyl)imidazole-4-carboxamide from 5-amino-1-(5-phospho-D-ribosyl)imidazole-4-carboxylate
Step 1 of 2: phosphoribosylaminoimidazolesuccinocarboxamide synthase (EC 6.3.2.6). Genes: purC (SAMN05877838_0259, A0A286HM26)
  5-amino-1-(5-phospho-D-ribosyl)imidazole-4-carboxylate + L-aspartate + ATP = (2S)-2-[5-amino-1-(5-phospho-beta-D-ribosyl)imidazole-4-carboxamido]succinate + ADP + phosphate + 2 H(+) [RHEA:22628]
Step 2 of 2: adenylosuccinate lyase (EC 4.3.2.2). Genes: SAMN05877838_0251 (A0A286HL66)
  (2S)-2-[5-amino-1-(5-phospho-beta-D-ribosyl)imidazole-4-carboxamido]succinate = 5-amino-1-(5-phospho-beta-D-ribosyl)imidazole-4-carboxamide + fumarate [RHEA:23920]
  N(6)-(1,2-dicarboxyethyl)-AMP = fumarate + AMP [RHEA:16853]

Sub-pathway: formate from 10-formyl-5,6,7,8-tetrahydrofolate
Step 1 of 1: formyltetrahydrofolate deformylase (EC 3.5.1.10). Genes: purU (SAMN05877838_3237, A0A286IDW6)
  (6R)-10-formyltetrahydrofolate + H2O = (6S)-5,6,7,8-tetrahydrofolate + formate + H(+) [RHEA:19833]
